One subsystem of Gut microbiome atlas model msp_1841, a genome-scale metabolic model of unclassified Alistipes (metagenomic species pangenome msp_1841): 10 reactions.
The model file names no subsystems; reactions are grouped by the subsystem or pathway that their identifiers have in BiGG, VMH, KEGG or MetaCyc, so a group may be only a fragment of its pathway.

1. L-Tyrosine:2-oxoglutarate aminotransferase, EC 2.6.1.1, 2.6.1.1, 2.6.1.9, 2.6.1.5, 2.6.1.57, 2.6.1.9
   2-Oxoglutarate + L-Tyrosine <=> L-Glutamate + p-hydroxyphenylpyruvate  (cytosol)

2. 2-octaprenyl-6-hydroxyphenol methylase, EC 2.1.1.64
   S-Adenosyl-L-methionine + 2-Octaprenyl-6-hydroxyphenol => S-Adenosyl-homocysteine + H+ + 2-Octaprenyl-6-methoxyphenol  (cytosol)

3. 3-demethylubiquinone-9 3-o-methyltransferase, EC 2.1.1.64
   S-Adenosyl-L-methionine + 2-Octaprenyl-3-methyl-5-hydroxy-6-methoxy-1,4-benzoquinone <=> S-Adenosyl-homocysteine + Ubiquinone-8  (cytosol)

4. S-adenosyl-L-methionine:3-polyprenylcatechol 1-O-methyltransferase, EC 2.1.1.-
   S-Adenosyl-L-methionine + 3-Polyprenylcatechol <=> S-Adenosyl-homocysteine + 2-Polyprenyl-6-methoxyphenol  (cytosol)

5. rxn03397, EC 2.1.1.-
   S-Adenosyl-L-methionine + 2-Octaprenyl-6-methoxy-1,4-benzoquinone => S-Adenosyl-homocysteine + H+ + 2-Octaprenyl-3-methyl-6-methoxy-1,4-benzoquinone  (cytosol)

6. rxn04673, EC 2.5.1.-
   1-4-Dihydroxy-2-naphthoate + Phytyl diphosphate => CO2 + PPi + H+ + Demethylphylloquinone  (cytosol)

7. rxn04674, EC 2.1.1.-
   S-Adenosyl-L-methionine + Demethylphylloquinone => S-Adenosyl-homocysteine + H+ + Vitamin K1  (cytosol)

8. s-adenosylmethione:2-demethylmenaquinol methyltransferase, EC 2.1.1.-
   S-Adenosyl-L-methionine + H+ + 2dmmq7 => S-Adenosyl-homocysteine + mql7  (cytosol)

9. rxn07332, EC 2.1.1.-, 2.1.1.295
   S-Adenosyl-L-methionine + 2-Methyl-6-phytylquinol => S-Adenosyl-homocysteine + H+ + 2,3-Dimethyl-5-phytylquinol  (cytosol)

10. 2-succinyl-6-hydroxy-2,4-cyclohexadiene-1-carboxylate synthase, EC 4.2.99.20
   2-Succinyl-5-enolpyruvyl-6-hydroxy-3-cyclohexene-1-carboxylate => Pyruvate + SHCHC  (cytosol)

Subsystem: Ubiquinone and other terpenoid-quinone biosynthesis